16S rRNA modification in Reichenbachiella BKB1-1

Genome GCF_025502585.1 (Bacteroidota); 8 of 16 orthologous groups present.

- RsmA, 16S rRNA A1518 and A1519 N6-dimethyltransferase RsmA/KsgA/DIM1 (COG0030; EC 2.1.1.182): N6H18_RS16470 (WP_262309380.1, 261 aa)
  adenosine(1518)/adenosine(1519) in 16S rRNA + 4 S-adenosyl-L-methionine = N(6)-dimethyladenosine(1518)/N(6)-dimethyladenosine(1519) in 16S rRNA + 4 S-adenosyl-L-homocysteine + 4 H(+)
- RsmE, 16S rRNA U1498 N3-methylase RsmE (COG1385; EC 2.1.1.193): N6H18_RS16925 (WP_262309465.1, 234 aa)
  uridine(1498) in 16S rRNA + S-adenosyl-L-methionine = N(3)-methyluridine(1498) in 16S rRNA + S-adenosyl-L-homocysteine + H(+)
- RsmG, 16S rRNA G527 N7-methylase RsmG (COG0357; EC 2.1.1.170): N6H18_RS10190 (WP_262308168.1, 208 aa)
  guanosine(527) in 16S rRNA + S-adenosyl-L-methionine = N(7)-methylguanosine(527) in 16S rRNA + S-adenosyl-L-homocysteine
- RmsH, 16S rRNA C1402 N4-methylase RsmH (COG0275; EC 2.1.1.199): N6H18_RS10275 (WP_262308183.1, 302 aa)
  cytidine(1402) in 16S rRNA + S-adenosyl-L-methionine = N(4)-methylcytidine(1402) in 16S rRNA + S-adenosyl-L-homocysteine + H(+)
- RsmI, 16S rRNA C1402 (ribose-2'-O) methylase RsmI (COG0313; EC 2.1.1.198): N6H18_RS06980 (WP_262311122.1, 234 aa), N6H18_RS09275 (WP_262311560.1, 225 aa)
  cytidine(1402) in 16S rRNA + S-adenosyl-L-methionine = 2'-O-methylcytidine(1402) in 16S rRNA + S-adenosyl-L-homocysteine + H(+)
- RimM, 16S rRNA maturation factor RimM (COG0806): N6H18_RS04060 (WP_262310556.1, 177 aa)
- RsuA, 16S rRNA U516 or 23S rRNA U2605 pseudouridylate synthase RsuA (COG1187; EC 5.4.99.19): N6H18_RS05925 (WP_262310918.1, 254 aa)
  uridine(516) in 16S rRNA = pseudouridine(516) in 16S rRNA
- YbeY, 16S rRNA maturation RNase YbeY (COG0319): N6H18_RS05605 (WP_262310855.1, 141 aa)
Not found in this genome: RsmB (COG0144), RsmC (COG2813), RsmD (COG0742), IMP4 (COG2136), Nop10 (COG2260), Tsr3 (COG2042), GAR1 (COG3277), RlmE (COG0293)
